7,8-dihydroneopterin triphosphate biosynthesis in Avibacterium volantium

Class: Cofactor biosynthesis. Proteins placed by automatic annotation (unreviewed entries).

Sub-pathway: 7,8-dihydroneopterin triphosphate from GTP
Step 1 of 1: GTP cyclohydrolase I (EC 3.5.4.16). Genes: folE (NCTC3438_01362, A0A3S4GZM6)
  GTP + H2O = 7,8-dihydroneopterin 3'-triphosphate + formate + H(+) [RHEA:17473]
